N(7)-methylguanine-tRNA biosynthesis in Ictidomys tridecemlineatus

Class: tRNA modification. Proteins placed by automatic annotation (unreviewed entries).

Member: tRNA (guanine(46)-N(7))-methyltransferase (EC 2.1.1.33). Genes: METTL1 (I3LY27)
  guanosine(46) in tRNA + S-adenosyl-L-methionine = N(7)-methylguanosine(46) in tRNA + S-adenosyl-L-homocysteine [RHEA:42708]
Other members. Genes: Wdr4 (I3LWM6)
